Glutathione metabolism in Wallemia mellicola CBS 633.66

Class: Sulfur metabolism. Proteins placed by automatic annotation (unreviewed entries).

Member: glutathione gamma-glutamate hydrolase (EC 3.4.19.13); gamma-glutamyltransferase (EC 2.3.2.2). Genes: WALSEDRAFT_32959 (I4YAJ0)
  glutathione + H2O = L-cysteinylglycine + L-glutamate [RHEA:28807]
  an N-terminal (5-L-glutamyl)-[peptide] + an alpha-amino acid = 5-L-glutamyl amino acid + an N-terminal L-alpha-aminoacyl-[peptide] [RHEA:23904]
  an S-substituted glutathione + H2O = an S-substituted L-cysteinylglycine + L-glutamate [RHEA:59468]
